L-tryptophan biosynthesis in Cutibacterium granulosum DSM 20700

Class: Amino-acid biosynthesis. Proteins placed by automatic annotation (unreviewed entries).

Sub-pathway: L-tryptophan from chorismate
Step 5 of 5: tryptophan synthase (EC 4.2.1.20). Genes: trpB (H641_04814, U1GFH6)
  (1S,2R)-1-C-(indol-3-yl)glycerol 3-phosphate + L-serine = D-glyceraldehyde 3-phosphate + L-tryptophan + H2O [RHEA:10532]
